EMBL GEMs Roseovarius azorensis DSM 100674: NAD Metabolism
Organism: Roseovarius azorensis DSM 100674
4 reactions and 3 genes.
The model file names no subsystems; reactions are grouped by the subsystem or pathway that their identifiers have in BiGG, VMH, KEGG or MetaCyc, so a group may be only a fragment of its pathway.

1. Nicotinate-mononucleotide adenylyltransferase (NADS2), EC 6.3.5.1
   ATP + Deamino-NAD+ + L-Glutamine + H2O => AMP + L-Glutamate + H+ + NAD+ + Diphosphate  (cytosol)
   Genes: WP_093037485.1

2. Nicotinamide ribonucleotide phosphohydrolase (NMNHYD), EC 3.1.3.5
   H2O + NMN => Phosphate + N Ribosylnicotinamide C11H15N2O5  (cytosol)
   Genes: WP_093035406.1 or WP_093038829.1

3. Nicotinate D-ribonucleotide synthase (ATP) (NICRNS), EC 2.7.1.173
   ATP + Nicotinate D-ribonucleoside => ADP + H+ + Nicotinate D-ribonucleotide  (cytosol)
   Genes: WP_093035406.1

4. 5'-nucleotidase (NT5C), EC 3.1.3.5
   H2O + Nicotinate D-ribonucleotide => Phosphate + Nicotinate D-ribonucleoside  (cytosol)
   Genes: WP_093038829.1